Thiamine diphosphate biosynthesis in Bacteroides faecichinchillae

Class: Cofactor biosynthesis. Proteins placed by automatic annotation (unreviewed entries).

Sub-pathway: thiamine phosphate from 4-amino-2-methyl-5-diphosphomethylpyrimidine and 4-methyl-5-(2-phosphoethyl)-thiazole
Step 1 of 1: thiamine phosphate synthase (EC 2.5.1.3). Genes: thiE (SAMN05444349_101180, A0A1M4SM03)
  2-(2-carboxy-4-methylthiazol-5-yl)ethyl phosphate + 4-amino-2-methyl-5-(diphosphooxymethyl)pyrimidine + 2 H(+) = thiamine phosphate + CO2 + diphosphate [RHEA:47848]
  2-[(2R,5Z)-2-carboxy-4-methylthiazol-5(2H)-ylidene]ethyl phosphate + 4-amino-2-methyl-5-(diphosphooxymethyl)pyrimidine + 2 H(+) = thiamine phosphate + CO2 + diphosphate [RHEA:47844]
  4-methyl-5-(2-phosphooxyethyl)-thiazole + 4-amino-2-methyl-5-(diphosphooxymethyl)pyrimidine + H(+) = thiamine phosphate + diphosphate [RHEA:22328]

Sub-pathway: thiamine diphosphate from thiamine phosphate
Step 1 of 1: thiamine-phosphate kinase (EC 2.7.4.16). Genes: thiL (SAMN05444349_1508, A0A1M5FUC6)
  thiamine phosphate + ATP = thiamine diphosphate + ADP [RHEA:15913]

Not placed at a step:
Member: phosphomethylpyrimidine synthase (EC 4.1.99.17). Genes: thiC (SAMN05444349_101178, A0A1M4SLT7)
  5-amino-1-(5-phospho-beta-D-ribosyl)imidazole + S-adenosyl-L-methionine = 4-amino-2-methyl-5-(phosphooxymethyl)pyrimidine + CO + 5'-deoxyadenosine + formate + L-methionine + 3 H(+) [RHEA:24840]
Member: thiazole synthase (EC 2.8.1.10). Genes: thiG (SAMN05444349_101179, A0A1M4SLQ9)
  [ThiS sulfur-carrier protein]-C-terminal-Gly-aminoethanethioate + 2-iminoacetate + 1-deoxy-D-xylulose 5-phosphate = [ThiS sulfur-carrier protein]-C-terminal Gly-Gly + 2-[(2R,5Z)-2-carboxy-4-methylthiazol-5(2H)-ylidene]ethyl phosphate + 2 H2O + H(+) [RHEA:26297]
